A KEGG organism pathway
Organism: Bacteroides caecimuris (Prokaryotes > Bacteria > Bacteroidota > Bacteroides)
Projected from a reference pathway through KEGG orthologs, so not all of it need apply to this organism.
Only part of this genome's gene assignments is listed here.

Reaction sequence 1 (genes listed for only part of it):
1. Pyruvate + Thiamin diphosphate => 2-(alpha-Hydroxyethyl)thiamine diphosphate. Reaction R00014.
2. 2-(alpha-Hydroxyethyl)thiamine diphosphate + Enzyme N6-(lipoyl)lysine => [Dihydrolipoyllysine-residue acetyltransferase] S-acetyldihydrolipoyllysine + Thiamin diphosphate. Reaction R03270.
3. [Dihydrolipoyllysine-residue acetyltransferase] S-acetyldihydrolipoyllysine <=> Acetyl-CoA + Enzyme N6-(dihydrolipoyl)lysine. Reaction R02569.
* Alternative to steps 1-3: Pyruvate => Acetyl-CoA. Pyruvate + CoA + NAD+ <=> Acetyl-CoA + CO2 + NADH + H+ (R00209, EC 1.2.1.104). Catalysed by dihydrolipoyl dehydrogenase: A4V03_18325. Alternatively: 2 Reduced ferredoxin + Acetyl-CoA + CO2 + 2 H+ <=> 2 Oxidized ferredoxin + Pyruvate + CoA (R01196, EC 1.2.7.1, 1.2.7.11). Catalysed by 2-oxoglutarate/2-oxoacid ferredoxin oxidoreductase subunit alpha: A4V03_06475, A4V03_17365; 2-oxoglutarate/2-oxoacid ferredoxin oxidoreductase subunit beta: A4V03_06470, A4V03_17370; pyruvate-ferredoxin/flavodoxin oxidoreductase: A4V03_12595. Alternatively: Pyruvate + CoA + Oxidized flavodoxin <=> Acetyl-CoA + CO2 + Reduced flavodoxin (R10866, EC 1.2.8.1). Catalysed by pyruvate-ferredoxin/flavodoxin oxidoreductase: A4V03_12595.
4. Enzyme N6-(dihydrolipoyl)lysine <=> Enzyme N6-(lipoyl)lysine. Enzyme N6-(dihydrolipoyl)lysine + NAD+ <=> Enzyme N6-(lipoyl)lysine + NADH + H+ (R07618, EC 1.8.1.4). Catalysed by dihydrolipoyl dehydrogenase: A4V03_18325.

Reaction sequence 2:
1. Acetyl-CoA <=> Acetyl phosphate. Acetyl-CoA + Orthophosphate <=> CoA + Acetyl phosphate (R00230, EC 2.3.1.8). Catalysed by phosphate acetyltransferase: A4V03_00525.
2. Acetyl phosphate <=> Acetate. ATP + Acetate <=> ADP + Acetyl phosphate (R00315, EC 2.7.2.1). Catalysed by acetate kinase: A4V03_00530.

Reaction sequence 3:
1. (S)-Malate <=> Pyruvate + CO2. (S)-Malate + NADP+ <=> Pyruvate + CO2 + NADPH + H+ (R00216, EC 1.1.1.40). Catalysed by malate dehydrogenase (oxaloacetate-decarboxylating)(NADP+): A4V03_13120.
2. Pyruvate <=> Phosphoenolpyruvate. ATP + Pyruvate + Orthophosphate <=> AMP + Phosphoenolpyruvate + Diphosphate (R00206, EC 2.7.9.1). Catalysed by pyruvate, orthophosphate dikinase: A4V03_09580.

Further reactions:
* Oxaloacetate <=> (S)-Malate. (S)-Malate + NAD+ <=> Oxaloacetate + NADH + H+ (R00342, EC 1.1.1.37). Catalysed by malate dehydrogenase: A4V03_01535, A4V03_15615.
* Phosphoenolpyruvate => Pyruvate. ATP + Pyruvate <=> ADP + Phosphoenolpyruvate (R00200, EC 2.7.1.40). Catalysed by pyruvate kinase: A4V03_17395.
* Acetate <=> Acetyl-CoA. ATP + Acetate + CoA <=> ADP + Acetyl-CoA + Orthophosphate (R00229, EC 6.2.1.13). Catalysed by acetate---CoA ligase (ADP-forming): A4V03_17610.
* Acetyl-CoA + Formate <=> Pyruvate. Acetyl-CoA + Formate <=> CoA + Pyruvate (R00212, EC 2.3.1.54). Catalysed by formate C-acetyltransferase: A4V03_10715.
* Acetate <=> Acetyl adenylate. ATP + Acetate <=> Diphosphate + Acetyl adenylate (R00316, EC 6.2.1.1). Catalysed by acetyl-CoA synthetase: A4V03_00805.
* Acetyl adenylate <=> Acetyl-CoA. Acetyl adenylate + CoA <=> AMP + Acetyl-CoA (R00236, EC 6.2.1.1). Catalysed by acetyl-CoA synthetase: A4V03_00805.
* Pyruvate => Oxaloacetate. ATP + Pyruvate + HCO3- <=> ADP + Orthophosphate + Oxaloacetate (R00344, EC 6.4.1.1). Catalysed by pyruvate carboxylase subunit B: A4V03_12475, A4V03_17835.
* Acetyl-CoA => Malonyl-CoA. ATP + Acetyl-CoA + HCO3- <=> ADP + Orthophosphate + Malonyl-CoA (R00742, EC 6.4.1.2). Catalysed by acetyl-CoA carboxylase, biotin carboxylase subunit: A4V03_12970.
* Acetyl-CoA => alpha-Isopropylmalate. alpha-Isopropylmalate + CoA <=> Acetyl-CoA + 3-Methyl-2-oxobutanoic acid + H2O (R01213, EC 2.3.3.13). Catalysed by 2-isopropylmalate synthase: A4V03_12895.
* (R)-Lactate <=> Pyruvate. (R)-Lactate + NAD+ <=> Pyruvate + NADH + H+ (R00704, EC 1.1.1.28). Catalysed by D-lactate dehydrogenase: A4V03_11725.
* Oxaloacetate <=> Phosphoenolpyruvate. ATP + Oxaloacetate <=> ADP + Phosphoenolpyruvate + CO2 (R00341, EC 4.1.1.49). Catalysed by phosphoenolpyruvate carboxykinase (ATP): A4V03_16715.
* Phosphoenolpyruvate => Pyruvate. Nucleoside triphosphate + Pyruvate <=> NDP + Phosphoenolpyruvate (R02320, EC 2.7.1.40). Catalysed by pyruvate kinase: A4V03_17395.
* Oxaloacetate => Pyruvate. Oxaloacetate + 2 Sodium cation <=> Pyruvate + CO2 + 2 Sodium cation (R12212, EC 7.2.4.2). Catalysed by carboxybiotin decarboxylase: A4V03_12440, A4V03_12470.
* (S)-Malate <=> Fumarate. (S)-Malate <=> Fumarate + H2O (R01082, EC 4.2.1.2). Catalysed by fumarate hydratase, class I: A4V03_14265.
* (R)-S-Lactoylglutathione => (R)-Lactate. (R)-S-Lactoylglutathione + H2O <=> Glutathione + (R)-Lactate (R01736, EC 3.1.2.6). Catalysed by hydroxyacylglutathione hydrolase: A4V03_07295.
* (R)-S-Lactoylglutathione <=> Methylglyoxal. (R)-S-Lactoylglutathione <=> Glutathione + Methylglyoxal (R02530, EC 4.4.1.5). Catalysed by lactoylglutathione lyase: A4V03_11745.

This pathway is Pyruvate metabolism - Bacteroides caecimuris.
KEGG pathway bcae00620
Class: Metabolism > Carbohydrate metabolism

Modules complete in this genome:
* Phosphate acetyltransferase-acetate kinase pathway, acetyl-CoA => acetate (M00579)
* Pyruvate oxidation, pyruvate => acetyl-CoA (M00307)
* CAM (Crassulacean acid metabolism), light (M00169)
